Drug metabolism - cytochrome P450 in Sutterella seckii
Subsystem of 1944635.3 (emmamglass/ProbioticsAndWomensHealth), a genome-scale metabolic model of Sutterella seckii. It holds 4 reactions and 2 genes.
The model file names no subsystems; reactions are grouped by the subsystem or pathway that their identifiers have in BiGG, VMH, KEGG or MetaCyc, so a group may be only a fragment of its pathway.
The model names genes by KEGG entries, such as abut:Ami103574_05030. These are probably homologs, not this organism's own genes.

1. 2-phenyl-1,3-propanediol monocarbamate:NAD+ oxidoreductase (rxn11834_c), EC 1.1.1.1
   2-Phenyl-1,3-propanediol monocarbamate + NAD <=> 3-Carbamoyl-2-phenylpropionaldehyde + NADH + H+  (cytosol)
   Genes: abut:Ami103574_05030

2. 4-hydroxy-5-phenyltetrahydro-1,3-oxazin-2-one:NAD+ oxidoreductase (rxn11838_c), EC 1.1.1.1
   4-Hydroxy-5-phenyltetrahydro-1,3-oxazin-2-one + NAD => 5-Phenyl-1,3-oxazinane-2,4-dione + NADH + H+  (cytosol)
   Genes: abut:Ami103574_05030

3. alcophosphamide:NAD+ oxidoreductase (rxn11809_c), EC 1.1.1.1
   Aldophosphamide + NADH + H+ <=> Alcophosphamide + NAD  (cytosol)
   Genes: abut:Ami103574_05030

4. 4-Glutathionyl Cyclophosphamide Hydrolase (rxn11808_c), EC 2.5.1.18
   GSH + Aldophosphamide <=> 4-Glutathionyl cyclophosphamide + H2O  (cytosol)
   Genes: gei:GEI7407_3448